Mycobactin biosynthesis in Verrucosispora sioxanthis

Class: Siderophore biosynthesis. Proteins placed by automatic annotation (unreviewed entries).

Other members. Genes: ENC19_26615 (A0A6M1LC93), ENC19_26655 (A0A6M1LCD8)
